# Solute transport > carrier-mediated transport > APC superfamily > NCS-1 family

Organism: Vaccinium macrocarpon
Source: MapMan bin assignment (PLAZA 5.0)

Solute transport > carrier-mediated transport > APC superfamily > NCS-1 family > nucleobase cation transporter (PLUTO) (1):
- vmacro23004

Identifier: 24.2.3.2
Parent bin: Solute transport > carrier-mediated transport > APC superfamily
Child terms with annotated genes: Solute transport > carrier-mediated transport > APC superfamily > NCS-1 family > nucleobase cation transporter (PLUTO) (1)
